# Cellular respiration > tricarboxylic acid cycle > mitochondrial NAD-dependent malate dehydrogenase

Organism: Sorghum bicolor
Source: MapMan bin assignment (PLAZA 5.0)

Genes assigned to this bin (2):
- LOC8054957 (malate dehydrogenase, mitochondrial)
- LOC8083786 (malate dehydrogenase, mitochondrial)

Identifier: 2.3.8
Parent bin: Cellular respiration > tricarboxylic acid cycle
